Galactose metabolism in Humisphaera borealis

Class: Carbohydrate metabolism. Proteins placed by automatic annotation (unreviewed entries).

Member: galactokinase (EC 2.7.1.6). Genes: galK (IPV69_12025, A0A7M2X5E8)
  alpha-D-galactose + ATP = alpha-D-galactose 1-phosphate + ADP + H(+) [RHEA:13553]
Member: UDP-glucose 4-epimerase (EC 5.1.3.2). Genes: galE (IPV69_10965, A0A7M2X2D6)
  UDP-alpha-D-glucose = UDP-alpha-D-galactose [RHEA:22168]
